FAD biosynthesis in Pengzhenrongella frigida

Class: Cofactor biosynthesis. Proteins placed by automatic annotation (unreviewed entries).

Sub-pathway: FAD from FMN
Step 1 of 1: FAD synthase (EC 2.7.7.2); riboflavin kinase (EC 2.7.1.26). Genes: EUA98_02885 (A0A4Q5N2S4)
  FMN + ATP + H(+) = FAD + diphosphate [RHEA:17237]
  riboflavin + ATP = FMN + ADP + H(+) [RHEA:14357]
